Organism: Chryseobacterium shigense. Proteins placed by automatic annotation (unreviewed entries).

Sub-pathway: pyridoxal 5'-phosphate from pyridoxine 5'-phosphate
Step 1 of 1: pyridoxal 5'-phosphate synthase (EC 1.4.3.5). Genes: pdxH (SAMN05421639_104235, A0A1N7IMH0), pdxH (HNP36_003566, A0A841NGU3)
  pyridoxine 5'-phosphate + O2 = pyridoxal 5'-phosphate + H2O2 [RHEA:15149]
  pyridoxamine 5'-phosphate + O2 + H2O = pyridoxal 5'-phosphate + H2O2 + NH4(+) [RHEA:15817]

Pathway: pyridoxal 5'-phosphate salvage (cofactor metabolism) in Chryseobacterium shigense.
